Multi-process regulation > UPR (Unfolded Protein Response) signalling > IRE1-bZIP60 pathway > transcription factor (bZIP60)
Selaginella moellendorffii, MapMan bin assignment (PLAZA 5.0)

Identifier: 27.11.1.2
Parent bin: Multi-process regulation > UPR (Unfolded Protein Response) signalling > IRE1-bZIP60 pathway

Genes assigned to this bin (1):
- SMO167G0002
